Organism: Chara braunii
Source: MapMan bin assignment (PLAZA 5.0)

Genes assigned to this bin (1):
- CBR_g39952

MapMan bin: Amino acid metabolism > biosynthesis > aspartate family > asparagine > asparagine aminotransaminase
Identifier: 4.1.2.1.3
Parent bin: Amino acid metabolism > biosynthesis > aspartate family > asparagine
